One subsystem of EMBL GEMs Mycobacterium shimoidei DSM 44152, a genome-scale metabolic model of Mycobacterium shimoidei DSM 44152: 11 reactions and 9 genes.
The model file names no subsystems; reactions are grouped by the subsystem or pathway that their identifiers have in BiGG, VMH, KEGG or MetaCyc, so a group may be only a fragment of its pathway.

1. Palmitoyl CoA desaturase  n C160CoA   n C161CoA, EC 1.14.19.1
   H+ + NADPH + O2 + Palmitoyl-CoA (n-C16:0CoA) => 2 H2O + Hexadecenoyl-CoA (n-C16:1CoA) + NADP+  (cytosol)
   Genes: WP_069396583.1

2. Stearoyl CoA desaturase  n C180CoA   n C181CoA, EC 1.14.19.1
   H+ + NADPH + O2 + Stearoyl-CoA (n-C18:0CoA) => 2 H2O + NADP+ + Octadecenoyl-CoA (n-C18:1CoA)  (cytosol)
   Genes: WP_069395808.1 or WP_069397749.1

3. Fatty acid oxidation (tetradecanoate)
   ATP + 7 CoA + 6 FAD + 6 H2O + 6 NAD+ + Tetradecanoate (n-C14:0) => 7 Acetyl-CoA + AMP + 6 FADH2 + 6 H+ + 6 NADH + Diphosphate  (cytosol)
   Genes: WP_069394353.1 and WP_069396723.1 and WP_069396724.1 and WP_084226573.1

4. FAO10
   ATP + 9 CoA + 7 FAD + 8 H2O + 8 NAD+ + Octadecenoate (n-C18:1) => 9 Acetyl-CoA + AMP + 7 FADH2 + 8 H+ + 8 NADH + Diphosphate  (cytosol)
   Genes: WP_069394353.1 and WP_069396723.1 and WP_069396724.1 and WP_084226573.1

5. FAO11
   ATP + 8 CoA + 6 FAD + 7 H2O + Hexadecenoate (n-C16:1) + 7 NAD+ => 8 Acetyl-CoA + AMP + 6 FADH2 + 7 H+ + 7 NADH + Diphosphate  (cytosol)
   Genes: WP_069394353.1 and WP_069396723.1 and WP_069396724.1 and WP_084226573.1

6. Fatty acid oxidation (octadecanoate)
   ATP + 9 CoA + 8 FAD + 8 H2O + 8 NAD+ + Octadecanoate (n-C18:0) => 9 Acetyl-CoA + AMP + 8 FADH2 + 8 H+ + 8 NADH + Diphosphate  (cytosol)
   Genes: WP_069394353.1 and WP_069396723.1 and WP_069396724.1 and WP_084226573.1

7. FAS200
   3 H+ + Malonyl-CoA + 2 NADPH + Octadecanoate (n-C18:0) => CO2 + CoA + H2O + 2 NADP+ + Arachidic acid  (cytosol)

8. Malonyl-CoA Decarboxylase cytoplasmic, EC 4.1.1.9
   H+ + Malonyl-CoA => Acetyl-CoA + CO2  (cytosol)
   Genes: WP_069395151.1

9. PLCD
   H2O + Phosphatidyl 1D myo inositol => 1,2-Diacyl-sn-glycerol (dihexadecanoyl, n-C16:0) + H+ + 1D-myo-Inositol 1-phosphate  (cytosol)
   Genes: WP_084226450.1

10. PLIPA1E160, EC 3.1.1.32
   H2O + Phosphatidylethanolamine (dihexadecanoyl, n-C16:0) => 2-Acyl-sn-glycero-3-phosphoethanolamine (n-C16:0) + H+ + Hexadecanoate (n-C16:0)  (cytosol)

11. Fatty acid oxidation (n-C16:0)
   ATP + 8 CoA + 7 FAD + 7 H2O + Hexadecanoate (n-C16:0) + 7 NAD+ => 8 Acetyl-CoA + AMP + 7 FADH2 + 7 H+ + 7 NADH + Diphosphate  (cytosol)
   Genes: WP_069394353.1 and WP_069396723.1 and WP_069396724.1 and WP_084226573.1

Genes: WP_069396583.1, WP_069395808.1, WP_069397749.1, WP_069394353.1, WP_069396723.1, WP_069396724.1, WP_084226573.1, WP_069395151.1, WP_084226450.1

Subsystem: Fatty Acid Metabolism